Amino acid catabolism

Organism: Glycine max
Source: Plant Reactome R-GMA-5655124; GO: amino acid catabolic process (GO:0009063)

Inferred computationally, by protein orthology, from the curated rice pathway; names of forms and residue numbers follow that pathway's proteins.

Parent pathway: Amino acid metabolism
Child pathways:
- Asparagine degradation I
- Glutamate degradation
- Lysine degradation I
- Lysine degradation II
- Phenylalanine degradation III
- Threonine degradation
- tyrosine degradation I
- Proline degradation
- Valine degradation
- Cysteine degradation

Participating genes (sub-pathways included) (103): ADH2, ALDH5F1, ALDH5F2, ALDH6B1, ALDH6B2, ALDH6B3, ALDH7B1, ALDH7B2, ASP1, DAO, GLYII-6, GLYMA_02G284600, GLYMA_06G233800, GLYMA_06G234200, GLYMA_08G063000, GLYMA_08G063200, GLYMA_11G095400, GLYMA_11G238200, GLYMA_13G115500, GLYMA_13G255700, GLYMA_13G294900, GLYMA_14G180200, GLYMA_15G245500, GLYMA_16G218500, GLYMA_18G148300, GSTZ3, HGO1, HPPD, LOC100306241, LOC100526933, LOC100526991, LOC100527747, LOC100775369, LOC100775490, LOC100775700, LOC100776446, LOC100778177, LOC100778443, LOC100778723, LOC100779198, LOC100780254, LOC100780597, LOC100781532, LOC100781680, LOC100782644, LOC100782718, LOC100783318, LOC100784046, LOC100784392, LOC100785132, LOC100785725, LOC100786129, LOC100786978, LOC100787528, LOC100787558, LOC100787587, LOC100789340, LOC100789693, LOC100790347, LOC100790810, LOC100790890, LOC100792355, LOC100793745, LOC100796475, LOC100796732, LOC100796766, LOC100796802, LOC100796803, LOC100796941, LOC100797464, LOC100798053, LOC100798272, LOC100798942, LOC100799149, LOC100799400, LOC100799555, LOC100799876, LOC100800090, LOC100800668, LOC100800811, LOC100800830, LOC100800978, LOC100801361, LOC100801918, LOC100802062, LOC100802853, LOC100803038, LOC100806463, LOC100808057, LOC100808892, LOC100808993, LOC100811246, LOC100812187, LOC100813488, LOC100814043, LOC100815181, LOC100816277, LOC100817473, LOC100818776, LOC100819571, LOC547658, LOC732650, PDH